N-glycan degradation in Aspergillus leporis

Class: Glycan metabolism. Proteins placed by automatic annotation (unreviewed entries).

Other members. Genes: BDV29DRAFT_183967 (A0A5N5WN68), BDV29DRAFT_161388 (A0A5N5WQM0), BDV29DRAFT_181339 (A0A5N5WQY3), BDV29DRAFT_179835 (A0A5N5WR97), BDV29DRAFT_159942 (A0A5N5WTA2), BDV29DRAFT_160258 (A0A5N5WU28), BDV29DRAFT_158308 (A0A5N5WW21), BDV29DRAFT_202010 (A0A5N5WYY5), BDV29DRAFT_201126 (A0A5N5X286), BDV29DRAFT_200475 (A0A5N5X5U5), BDV29DRAFT_196842 (A0A5N5XKR5)
